L-arginine biosynthesis in Serinus canaria

Class: Amino-acid biosynthesis. Proteins placed by automatic annotation (unreviewed entries).

Sub-pathway: L-arginine from L-ornithine and carbamoyl phosphate
Step 2 of 3: argininosuccinate synthase (EC 6.3.4.5). Genes: ASS1 (A0A8C9MP09)
  L-citrulline + L-aspartate + ATP = 2-(N(omega)-L-arginino)succinate + AMP + diphosphate + H(+) [RHEA:10932]
